Protein modification > phosphorylation > TKL protein kinase superfamily > LRR-XIII protein kinase families > protein kinase (LRR-XIIIb)
Lotus japonicus, MapMan bin assignment (MapMan store resource 543)

Identifier: 18.4.1.13.2
Parent bin: Protein modification > phosphorylation > TKL protein kinase superfamily > LRR-XIII protein kinase families

Genes assigned to this bin (2):
- lotjagi5g1v0045400
- lotjagi5g1v0308600
